Starch and sucrose metabolism - Dactylosporangium aurantiacum
KEGG pathway daur00500
Organism: Dactylosporangium aurantiacum (Prokaryotes > Bacteria > Actinomycetota > Dactylosporangium)
Derived from the reference map by orthology, which does not show that the pathway is active here.
Class: Metabolism > Carbohydrate metabolism

[Glycogen biosynthesis, glucose-1P => glycogen/starch (module M00854, complete in this genome)]
(1) D-Glucose 1-phosphate => UDP-glucose. UTP + D-Glucose 1-phosphate <=> Diphosphate + UDP-glucose (R00289, EC 2.7.7.9). Catalysed by UTP--glucose-1-phosphate uridylyltransferase: Daura_03795.
(2) UDP-glucose => Amylose. UDP-glucose + Amylose <=> UDP + Amylose (R00292, EC 2.4.1.11). Catalysed by glycogen synthase: Daura_10815.
(3) From the substrate of step 1: D-Glucose 1-phosphate => ADP-glucose. ATP + D-Glucose 1-phosphate <=> Diphosphate + ADP-glucose (R00948, EC 2.7.7.27). Catalysed by glucose-1-phosphate adenylyltransferase: glgC (Daura_36545).
(4) ADP-glucose => Amylose. Reaction R02421. No gene is listed for this step.
(5) Amylose <=> Starch (R02110, EC 2.4.1.18). Catalysed by 1,4-alpha-glucan branching enzyme: glgB (Daura_36565).

[Trehalose biosynthesis, D-glucose-1P => trehalose (module M00565, partly present)]
(1) D-Glucose 1-phosphate => ADP-glucose. Reaction R00948 (glgC), as in step 3 of module M00854.
(2) ADP-glucose => Amylose. Reaction R02421. No gene is listed for this step.
(3) Amylose => Starch. Reaction R02110 (glgB), as in step 5 of module M00854.
(4) Starch => Maltodextrin. Starch + n H2O <=> (n+1) Maltodextrin (R11261, EC 3.2.1.68). Catalysed by isoamylase: glgX (Daura_32385), glgX (Daura_35915).
(5) Maltodextrin <=> 1-alpha-D-[(1->4)-alpha-D-Glucosyl](n-1)-alpha-D-glucopyranoside (R01824, EC 5.4.99.15). Catalysed by (1->4)-alpha-D-glucan 1-alpha-D-glucosylmutase: treY (Daura_35920).
(6) 1-alpha-D-[(1->4)-alpha-D-Glucosyl](n-1)-alpha-D-glucopyranoside => alpha,alpha-Trehalose. 1-alpha-D-[(1->4)-alpha-D-Glucosyl](n-1)-alpha-D-glucopyranoside + H2O <=> alpha,alpha-Trehalose + Maltodextrin (R11256, EC 3.2.1.141). Catalysed by maltooligosyltrehalose trehalohydrolase: treZ (Daura_35925).

[Glycogen degradation, glycogen => glucose-6P (module M00855, partly present)]
(1) Starch => D-Glucose 1-phosphate. Starch + Orthophosphate <=> Amylose + D-Glucose 1-phosphate (R02111, EC 2.4.1.1). Catalysed by glycogen phosphorylase: Daura_18180, Daura_36830; 4-alpha-glucanotransferase: malQ (Daura_35955).
(2) D-Glucose 1-phosphate <=> D-Glucose 6-phosphate (R08639, EC 5.4.2.2). Catalysed by phosphoglucomutase: pgm (Daura_26000).

[Further reactions]
- D-Glucose 1-phosphate => CDP-glucose. CTP + D-Glucose 1-phosphate <=> Diphosphate + CDP-glucose (R00956, EC 2.7.7.33). Catalysed by glucose-1-phosphate cytidylyltransferase: Daura_06930.
- D-Glucose => D-Glucose 6-phosphate. ATP + D-Glucose <=> ADP + D-Glucose 6-phosphate (R00299, EC 2.7.1.2). Catalysed by glucokinase: Daura_02390, Daura_19155, Daura_35985, Daura_43060.
- D-Glucose 6-phosphate <=> D-Fructose 6-phosphate (R00771, EC 5.3.1.9). Catalysed by glucose-6-phosphate isomerase: pgi (Daura_15005).
- UDP-glucose + D-Glucose 6-phosphate => alpha,alpha'-Trehalose 6-phosphate. UDP-glucose + alpha-D-Glucose 6-phosphate <=> UDP + alpha,alpha'-Trehalose 6-phosphate (R02737, EC 2.4.1.15). Catalysed by trehalose 6-phosphate synthase: Daura_21940, Daura_28865, Daura_30365, Daura_44875.
- D-Glucose 1-phosphate + ADP-glucose => alpha-Maltose 1-phosphate. ADP-glucose + D-Glucose 1-phosphate <=> ADP + alpha-Maltose 1-phosphate (R11530, EC 2.4.1.342). Catalysed by alpha-maltose-1-phosphate synthase: glgA (Daura_36540).
- alpha-Maltose 1-phosphate => Amylose. alpha-Maltose 1-phosphate + Amylose(n) <=> Orthophosphate + Amylose(n+2) (R09994, EC 2.4.99.16). Catalysed by starch synthase (maltosyl-transferring): Daura_36550.
- Cellulose => Cellobiose. Cellulose + H2O <=> Cellulose + Cellobiose (R02886, EC 3.2.1.91). Catalysed by cellulose 1,4-beta-cellobiosidase: Daura_10500.
- Cellobiose => D-Glucose. Cellobiose + H2O <=> 2 D-Glucose (R00306, EC 3.2.1.21). Catalysed by beta-glucosidase: Daura_16335, Daura_17450, Daura_19210, Daura_27875, Daura_31865, Daura_38960; beta-glucosidase: Daura_08940, Daura_10145, Daura_15155, Daura_15845, Daura_33630, Daura_42255, Daura_43685.
- Cellobiose => D-Glucose 1-phosphate + D-Glucose. Cellobiose + Orthophosphate <=> D-Glucose 1-phosphate + D-Glucose (R00952, EC 2.4.1.20). Catalysed by cellobiose phosphorylase: Daura_08950.
- 6-Phospho-beta-D-glucosyl-(1,4)-D-glucose => D-Glucose 6-phosphate + D-Glucose. 6-Phospho-beta-D-glucosyl-(1,4)-D-glucose + H2O <=> D-Glucose + D-Glucose 6-phosphate (R00839, EC 3.2.1.86). Catalysed by 6-phospho-beta-glucosidase: Daura_26880.
- Cellulose => Cellodextrin. Cellulose + H2O <=> Cellulose + Cellodextrin (R11307, EC 3.2.1.4). Catalysed by endoglucanase: Daura_13545, Daura_15205, Daura_16490, Daura_21225, Daura_21490, Daura_28405, Daura_35540, Daura_36150, Daura_39420, Daura_40990, Daura_48995.
- Cellodextrin => Cellobiose + D-Glucose. Cellodextrin + (n-2) H2O <=> (n-2) D-Glucose + Cellobiose (R02887, EC 3.2.1.21). Catalysed by beta-glucosidase: Daura_16335, Daura_17450, Daura_19210, Daura_27875, Daura_31865, Daura_38960; beta-glucosidase: Daura_08940, Daura_10145, Daura_15155, Daura_15845, Daura_33630, Daura_42255, Daura_43685.
- Cellodextrin <=> Cellobiose (R11308, EC 3.2.1.4, 3.2.1.91). Catalysed by endoglucanase: Daura_13545, Daura_15205, Daura_16490, Daura_21225, Daura_21490, Daura_28405, Daura_35540, Daura_36150, Daura_39420, Daura_40990, Daura_48995; cellulose 1,4-beta-cellobiosidase: Daura_10500.
- Starch <=> Dextrin + Maltose (R02112, EC 3.2.1.1). Catalysed by alpha-amylase: Daura_13990, Daura_14000, Daura_30835; maltose alpha-D-glucosyltransferase / alpha-amylase: treS (Daura_36555), Daura_45295.
- Maltose => D-Glucose. Maltose + H2O <=> 2 D-Glucose (R00028, EC 3.2.1.20). Catalysed by alpha-glucosidase: Daura_04355, Daura_14015, Daura_14040, Daura_23725, Daura_45305, Daura_45430.
- Maltose <=> alpha,alpha-Trehalose (R01557, EC 5.4.99.16). Catalysed by maltose alpha-D-glucosyltransferase / alpha-amylase: treS, Daura_45295.
- Maltose => D-Glucose + Amylose. Amylose + n D-Glucose <=> n Maltose (R05196, EC 2.4.1.25). Catalysed by 4-alpha-glucanotransferase: malQ.
- Maltose => alpha-Maltose 1-phosphate. ATP + Maltose <=> ADP + alpha-Maltose 1-phosphate (R09945, EC 2.7.1.175). Catalysed by maltokinase: Daura_36560.
- Maltodextrin => Maltose. Maltodextrin + H2O <=> Maltose (R11262, EC 3.2.1.1). Catalysed by alpha-amylase: Daura_13990, Daura_14000, Daura_30835; maltose alpha-D-glucosyltransferase / alpha-amylase: treS, Daura_45295.
- Sucrose => D-Glucose + D-Fructose. Sucrose + H2O <=> D-Fructose + D-Glucose (R00801, EC 3.2.1.20). Catalysed by alpha-glucosidase: Daura_04355, Daura_14015, Daura_14040, Daura_23725, Daura_45305, Daura_45430.
- D-Fructose => D-Fructose 6-phosphate. ATP + D-Fructose <=> ADP + D-Fructose 6-phosphate (R00760, EC 2.7.1.4). Catalysed by fructokinase: Daura_15805.
- beta-D-Glucoside => D-Glucose. beta-D-Glucoside + H2O <=> D-Glucose + ROH (R03527, EC 3.2.1.21). Catalysed by beta-glucosidase: Daura_16335, Daura_17450, Daura_19210, Daura_27875, Daura_31865, Daura_38960; beta-glucosidase: Daura_08940, Daura_10145, Daura_15155, Daura_15845, Daura_33630, Daura_42255, Daura_43685.

[Modules complete in this genome]
- Glycogen biosynthesis, glucose-1P => glycogen/starch (M00854)
